Organism: Danio rerio

Ligands in cell-cell communication lists:
1. sema3ab (Semaphorin-3ab): listed by CellChatDB; SEMA3 signalling; secreted signaling; PMID 27533782
2. sema3b: listed by CellChatDB; SEMA3 signalling; secreted signaling; PMID 27533782
3. sema3c: listed by CellChatDB; SEMA3 signalling; secreted signaling; PMID 27533782
4. sema3d (Semaphorin-3D): listed by CellChatDB; SEMA3 signalling; secreted signaling; PMID 27533782

Receptor: NRP1_PLXNA4